A KEGG organism pathway
Organism: Pseudomonas eucalypticola (Prokaryotes > Bacteria > other Gammaproteobacteria > Pseudomonas)
The steps and any description are KEGG's general ones. This genome's genes are matched to them by orthology.

Reaction sequence 1
1) Pyruvate + Thiamin diphosphate => 2-(alpha-Hydroxyethyl)thiamine diphosphate. Pyruvate + Thiamin diphosphate <=> 2-(alpha-Hydroxyethyl)thiamine diphosphate + CO2 (R00014, EC 1.2.4.1). Catalysed by pyruvate dehydrogenase E1 component: aceE (HWQ56_02465), aceE (HWQ56_12435).
2) 2-(alpha-Hydroxyethyl)thiamine diphosphate + Enzyme N6-(lipoyl)lysine <=> [Dihydrolipoyllysine-residue acetyltransferase] S-acetyldihydrolipoyllysine + Thiamin diphosphate (R03270, EC 1.2.4.1). Catalysed by pyruvate dehydrogenase E1 component: aceE.
3) [Dihydrolipoyllysine-residue acetyltransferase] S-acetyldihydrolipoyllysine <=> Acetyl-CoA + Enzyme N6-(dihydrolipoyl)lysine. Acetyl-CoA + Enzyme N6-(dihydrolipoyl)lysine <=> CoA + [Dihydrolipoyllysine-residue acetyltransferase] S-acetyldihydrolipoyllysine (R02569, EC 2.3.1.12). Catalysed by pyruvate dehydrogenase E2 component (dihydrolipoyllysine-residue acetyltransferase): aceF (HWQ56_02460), HWQ56_19075.
  Alternative to steps 1-3: Pyruvate => Acetyl-CoA. Pyruvate + CoA + NAD+ <=> Acetyl-CoA + CO2 + NADH + H+ (R00209, EC 1.2.1.104). Catalysed by pyruvate dehydrogenase E1 component: aceE; dihydrolipoyl dehydrogenase: lpdA (HWQ56_08705); pyruvate dehydrogenase E2 component (dihydrolipoyllysine-residue acetyltransferase): aceF, HWQ56_19075.
4) Enzyme N6-(dihydrolipoyl)lysine <=> Enzyme N6-(lipoyl)lysine. Enzyme N6-(dihydrolipoyl)lysine + NAD+ <=> Enzyme N6-(lipoyl)lysine + NADH + H+ (R07618, EC 1.8.1.4). Catalysed by dihydrolipoyl dehydrogenase: lpdA.

Reaction sequence 2 (genes listed for only part of it)
1) Phosphoenolpyruvate => Oxaloacetate. Orthophosphate + Oxaloacetate <=> H2O + Phosphoenolpyruvate + CO2 (R00345, EC 4.1.1.31). Catalysed by phosphoenolpyruvate carboxylase: ppc (HWQ56_06215).
2) Oxaloacetate <=> (S)-Malate. Reaction R00343. No gene is listed for this step.
3) (S)-Malate <=> Pyruvate + CO2. (S)-Malate + NADP+ <=> Pyruvate + CO2 + NADPH + H+ (R00216, EC 1.1.1.40). Catalysed by malate dehydrogenase (oxaloacetate-decarboxylating)(NADP+): HWQ56_02310.
4) Pyruvate <=> Phosphoenolpyruvate. Reaction R00206. No gene is listed for this step.

Further reactions
  Acetyl-CoA <=> Acetyl phosphate. Acetyl-CoA + Orthophosphate <=> CoA + Acetyl phosphate (R00230, EC 2.3.1.8). Catalysed by phosphate acetyltransferase: pta (HWQ56_04740).
  Pyruvate <=> Phosphoenolpyruvate. ATP + Pyruvate + H2O <=> AMP + Phosphoenolpyruvate + Orthophosphate (R00199, EC 2.7.9.2). Catalysed by pyruvate, water dikinase: ppsA (HWQ56_08910).
  Phosphoenolpyruvate => Pyruvate. ATP + Pyruvate <=> ADP + Phosphoenolpyruvate (R00200, EC 2.7.1.40). Catalysed by pyruvate kinase: pyk (HWQ56_23705).
  Acetate <=> Acetyl adenylate. ATP + Acetate <=> Diphosphate + Acetyl adenylate (R00316, EC 6.2.1.1). Catalysed by acetyl-CoA synthetase: acs (HWQ56_03905), acs (HWQ56_07050).
  Acetyl adenylate <=> Acetyl-CoA. Acetyl adenylate + CoA <=> AMP + Acetyl-CoA (R00236, EC 6.2.1.1). Catalysed by acetyl-CoA synthetase: acs.
  Acetyl-CoA => Acetoacetyl-CoA. 2 Acetyl-CoA <=> CoA + Acetoacetyl-CoA (R00238, EC 2.3.1.9). Catalysed by acetyl-CoA C-acetyltransferase: HWQ56_03360, HWQ56_15415, HWQ56_16645.
  Acetyl-CoA => (S)-Malate. (S)-Malate + CoA <=> Acetyl-CoA + H2O + Glyoxylate (R00472, EC 2.3.3.9). Catalysed by malate synthase: HWQ56_26490.
  (S)-Malate <=> Pyruvate. (S)-Malate + NAD+ <=> Pyruvate + CO2 + NADH + H+ (R00214, EC 1.1.1.38). Catalysed by malate dehydrogenase (oxaloacetate-decarboxylating): HWQ56_12745.
  Pyruvate => Oxaloacetate. ATP + Pyruvate + HCO3- <=> ADP + Orthophosphate + Oxaloacetate (R00344, EC 6.4.1.1). Catalysed by pyruvate carboxylase subunit A: HWQ56_28505; pyruvate carboxylase subunit B: oadA (HWQ56_28500).
  Oxaloacetate => Pyruvate. Oxaloacetate <=> Pyruvate + CO2 (R00217, EC 4.1.1.112). Catalysed by oxaloacetate decarboxylase: HWQ56_12770.
  Pyruvate => Acetate. Pyruvate + Ubiquinone + H2O <=> Acetate + Ubiquinol + CO2 (R03145, EC 1.2.5.1). Catalysed by pyruvate dehydrogenase (quinone): poxB (HWQ56_11535), HWQ56_12675.
  Acetate <=> Acetyl-CoA. Succinyl-CoA + Acetate <=> Acetyl-CoA + Succinate (R10343, EC 2.8.3.18). Catalysed by succinyl-CoA:acetate CoA-transferase: HWQ56_00555.
  Acetyl-CoA => Malonyl-CoA. ATP + Acetyl-CoA + HCO3- <=> ADP + Orthophosphate + Malonyl-CoA (R00742, EC 6.4.1.2). Catalysed by acetyl-CoA carboxylase, biotin carboxylase subunit: accC (HWQ56_03190), accC (HWQ56_17095); acetyl-CoA carboxylase carboxyl transferase subunit alpha: HWQ56_22060; acetyl-CoA carboxylase carboxyl transferase subunit beta: HWQ56_07635; acetyl-CoA carboxylase biotin carboxyl carrier protein: HWQ56_03195, HWQ56_17080, HWQ56_17100.
  Acetyl-CoA => alpha-Isopropylmalate. alpha-Isopropylmalate + CoA <=> Acetyl-CoA + 3-Methyl-2-oxobutanoic acid + H2O (R01213, EC 2.3.3.13). Catalysed by 2-isopropylmalate synthase: leuA (HWQ56_05710).
  (R)-Lactate => Pyruvate. (R)-Lactate + Acceptor <=> Pyruvate + Reduced acceptor (R00297, EC 1.1.99.6). Catalysed by D-lactate dehydrogenase: HWQ56_03705.
  (R)-Lactate <=> Pyruvate. (R)-Lactate + NAD+ <=> Pyruvate + NADH + H+ (R00704, EC 1.1.1.28). Catalysed by D-lactate dehydrogenase: HWQ56_22555.
  Oxaloacetate <=> Phosphoenolpyruvate. ATP + Oxaloacetate <=> ADP + Phosphoenolpyruvate + CO2 (R00341, EC 4.1.1.49). Catalysed by phosphoenolpyruvate carboxykinase (ATP): HWQ56_01660.
  Phosphoenolpyruvate => Pyruvate. Nucleoside triphosphate + Pyruvate <=> NDP + Phosphoenolpyruvate (R02320, EC 2.7.1.40). Catalysed by pyruvate kinase: pyk.
  (S)-Malate <=> Fumarate. (S)-Malate <=> Fumarate + H2O (R01082, EC 4.2.1.2). Catalysed by fumarate hydratase, class I: HWQ56_23735; fumarate hydratase, class II: HWQ56_21500, HWQ56_24275.
  (S)-Malate <=> Oxaloacetate. (S)-Malate + FAD <=> Oxaloacetate + FADH2 (R01257, EC 1.1.5.4). Catalysed by malate dehydrogenase (quinone): mqo (HWQ56_04660), mqo (HWQ56_14965).
  (S)-Lactate => Pyruvate. (S)-Lactate + 2 Ferricytochrome c <=> Pyruvate + 2 Ferrocytochrome c + 2 H+ (R00196, EC 1.1.2.3). Catalysed by L-lactate dehydrogenase (cytochrome): lldD (HWQ56_13515).
  Ethanol <=> Acetaldehyde. Ethanol + NADP+ <=> Acetaldehyde + NADPH + H+ (R00746, EC 1.1.1.2). Catalysed by alcohol dehydrogenase (NADP+): HWQ56_09200, HWQ56_15935.
  Acetaldehyde <=> Acetate. Acetaldehyde + NAD+ + H2O <=> Acetate + NADH + H+ (R00710, EC 1.2.1.3). Catalysed by aldehyde dehydrogenase (NAD+): HWQ56_16920.
  Acetaldehyde <=> Acetate. Acetaldehyde + NADP+ + H2O <=> Acetate + NADPH + H+ (R00711, EC 1.2.1.-). Catalysed by aldehyde dehydrogenase: HWQ56_25500.
  Ethanol <=> Acetaldehyde. Ethanol + NAD+ <=> Acetaldehyde + NADH + H+ (R00754, EC 1.1.1.1). Catalysed by S-(hydroxymethyl)glutathione dehydrogenase / alcohol dehydrogenase: HWQ56_22020; alcohol dehydrogenase: yiaY (HWQ56_23025).
  (R)-S-Lactoylglutathione => (R)-Lactate. (R)-S-Lactoylglutathione + H2O <=> Glutathione + (R)-Lactate (R01736, EC 3.1.2.6). Catalysed by hydroxyacylglutathione hydrolase: gloB (HWQ56_09425).
  (R)-Lactaldehyde <=> Methylglyoxal. (R)-Lactaldehyde + NAD+ <=> Methylglyoxal + NADH + H+ (R02527, EC 1.1.1.79). Catalysed by glyoxylate/hydroxypyruvate reductase: HWQ56_16940.
  Methylglyoxal => Pyruvate. Methylglyoxal + NAD+ + H2O <=> Pyruvate + NADH + H+ (R00203, EC 1.2.1.22). Catalysed by lactaldehyde dehydrogenase / glycolaldehyde dehydrogenase: aldA (HWQ56_16145).
  (S)-Lactaldehyde => (S)-Lactate. (S)-Lactaldehyde + NAD+ + H2O <=> (S)-Lactate + NADH + H+ (R01446, EC 1.2.1.22). Catalysed by lactaldehyde dehydrogenase / glycolaldehyde dehydrogenase: aldA.
  (R)-S-Lactoylglutathione <=> Methylglyoxal. (R)-S-Lactoylglutathione <=> Glutathione + Methylglyoxal (R02530, EC 4.4.1.5). Catalysed by lactoylglutathione lyase: gloA (HWQ56_12525), gloA (HWQ56_13175).
  Ethanol => Acetaldehyde. Ethanol + Ubiquinone <=> Acetaldehyde + Ubiquinol (R09479, EC 1.1.5.5). Catalysed by alcohol dehydrogenase (quinone), dehydrogenase subunit: HWQ56_15130; alcohol dehydrogenase (quinone), cytochrome c subunit: HWQ56_15125, HWQ56_00270.

Other genes on the map
  HWQ56_04945: D-glycerate dehydrogenase [K00090; EC 1.1.1.79, 1.1.1.81, 1.1.1.215]
  HWQ56_27605: fumarylacetoacetate hydrolase family protein [K29029; EC 5.3.2.2]

Compounds on the reference map, across all species
Pyruvate; Acetyl-CoA; Acetate; Oxaloacetate; Succinate; Formate; Thiamin diphosphate; Phosphoenolpyruvate; Malonyl-CoA; Acetaldehyde; Fumarate; (S)-Malate; (S)-Lactate; Acetyl phosphate; (R)-Lactate; Acetoacetyl-CoA; (S)-Lactaldehyde; Ethanol; Methylglyoxal; (R)-Lactaldehyde; (R)-2-Hydroxybutane-1,2,4-tricarboxylate; (R)-2-Ethylmalate; alpha-Isopropylmalate; Acetylenedicarboxylate; (R)-S-Lactoylglutathione; 2-Hydroxyethylenedicarboxylate; 2-(alpha-Hydroxyethyl)thiamine diphosphate; Acetyl adenylate; 2-Propylmalate; Enzyme N6-(lipoyl)lysine; Enzyme N6-(dihydrolipoyl)lysine; [Dihydrolipoyllysine-residue acetyltransferase] S-acetyldihydrolipoyllysine

This pathway is Pyruvate metabolism - Pseudomonas eucalypticola.
KEGG pathway pez00620
Class: Metabolism > Carbohydrate metabolism

Modules complete in this genome
  Pyruvate oxidation, pyruvate => acetyl-CoA (M00307)

Related pathways
  Glycolysis / Gluconeogenesis; Citrate cycle (TCA cycle); Fatty acid biosynthesis; Alanine, aspartate and glutamate metabolism; Glycine, serine and threonine metabolism; Valine, leucine and isoleucine biosynthesis; Lysine biosynthesis; Glyoxylate and dicarboxylate metabolism; Propanoate metabolism; Butanoate metabolism; Nicotinate and nicotinamide metabolism
